Fc epsilon receptor (FCERI) signaling

Organism: Schizosaccharomyces pombe
Source: Reactome R-SPO-2454202; GO: Fc-epsilon receptor signaling pathway (GO:0038095)

Inferred computationally, by protein orthology, from the curated human pathway; names of forms and residue numbers follow that pathway's proteins.

Evidence (PubMed): 14630197, 22112783, 11449275, 9354811, 21799019, 15099567

Parent pathway: Innate Immune System
Contains the pathways:
- FCERI mediated NF-kB activation
- Role of LAT2/NTAL/LAB on calcium mobilization
- FCERI mediated MAPK activation

Participating genes (sub-pathways included) (8): byr1, cdc7, ksg1, mkh1, pck1, pck2, skh1, wis1